L-methionine biosynthesis via salvage pathway in Lichenibacterium minor

Class: Amino-acid biosynthesis. Proteins placed by automatic annotation (unreviewed entries).

Sub-pathway: S-methyl-5-thio-alpha-D-ribose 1-phosphate from S-methyl-5'-thioadenosine (phosphorylase route)
Step 1 of 1: S-methyl-5'-thioadenosine phosphorylase (EC 2.4.2.28). Genes: mtnP (D3273_08750, A0A4Q2U711)
  S-methyl-5'-thioadenosine + phosphate = 5-(methylsulfanyl)-alpha-D-ribose 1-phosphate + adenine [RHEA:11852]

Sub-pathway: L-methionine from S-methyl-5-thio-alpha-D-ribose 1-phosphate
Step 1 of 6: S-methyl-5-thioribose-1-phosphate isomerase (EC 5.3.1.23). Genes: mtnA (D3273_11920, A0A4Q2U7F1)
  5-(methylsulfanyl)-alpha-D-ribose 1-phosphate = 5-(methylsulfanyl)-D-ribulose 1-phosphate [RHEA:19989]
  5-deoxy-alpha-D-ribose 1-phosphate = 5-deoxy-D-ribulose 1-phosphate [RHEA:61296]
